Biotin biosynthesis in Nocardia cerradoensis

Class: Cofactor biosynthesis. Proteins placed by automatic annotation (unreviewed entries).

Sub-pathway: 7,8-diaminononanoate from 8-amino-7-oxononanoate (SAM route)
Step 1 of 1: adenosylmethionine--8-amino-7-oxononanoate transaminase (EC 2.6.1.62). Genes: bioA (B7C42_03731, A0A231H5N4)
  (8S)-8-amino-7-oxononanoate + S-adenosyl-L-methionine = S-adenosyl-4-methylsulfanyl-2-oxobutanoate + (7R,8S)-7,8-diammoniononanoate [RHEA:16861]

Sub-pathway: biotin from 7,8-diaminononanoate
Step 1 of 2: dethiobiotin synthase (EC 6.3.3.3). Genes: bioD (B7C42_03735, A0A231H5R1)
  (7R,8S)-7,8-diammoniononanoate + CO2 + ATP = (4R,5S)-dethiobiotin + ADP + phosphate + 3 H(+) [RHEA:15805]
Step 2 of 2: biotin synthase (EC 2.8.1.6). Genes: bioB (B7C42_03742, A0A231H5Z2)
  (4R,5S)-dethiobiotin + (sulfur carrier)-SH + 2 reduced [2Fe-2S]-[ferredoxin] + 2 S-adenosyl-L-methionine = (sulfur carrier)-H + biotin + 2 5'-deoxyadenosine + 2 L-methionine + 2 oxidized [2Fe-2S]-[ferredoxin] [RHEA:22060]
